Protein biosynthesis > organelle machinery > plastidial ribosome > plastidial ribosome-associated proteins > ribosome biogenesis factor (CRASS)
Micromonas commoda, MapMan bin assignment (PLAZA 5.0)

Identifier: 17.7.2.3.3
Parent bin: Protein biosynthesis > organelle machinery > plastidial ribosome > plastidial ribosome-associated proteins

Genes assigned to this bin (1):
- MCO06G293
